Pentose phosphate pathway - Guyparkeria sp. TX1
KEGG pathway guy00030
Organism: Guyparkeria sp. TX1
Derived from the reference map by orthology, which does not show that the pathway is active here.
Only part of this genome's gene assignments is listed here.
Class: Metabolism > Carbohydrate metabolism

[Pentose phosphate pathway, oxidative phase, glucose-6P => ribulose-5P (module M00006, partly present)]
(1) beta-D-Glucose 6-phosphate => D-Glucono-1,5-lactone 6-phosphate. Reaction R02736 or R10907.
(2) D-Glucono-1,5-lactone 6-phosphate => 6-Phospho-D-gluconate. Reaction R02035.
(3) 6-Phospho-D-gluconate => D-Ribulose 5-phosphate. 6-Phospho-D-gluconate + NADP+ <=> D-Ribulose 5-phosphate + CO2 + NADPH + H+ (R01528, EC 1.1.1.44). Catalysed by 6-phosphogluconate dehydrogenase: gnd (VWP12_08560). Alternatively: 6-Phospho-D-gluconate + NAD+ <=> D-Ribulose 5-phosphate + CO2 + NADH + H+ (R10221, EC 1.1.1.343). Catalysed by 6-phosphogluconate dehydrogenase: gnd.

[Further reactions]
- alpha-D-Ribose 1-phosphate <=> D-Ribose 5-phosphate (R01057, EC 5.4.2.2). Catalysed by phosphoglucomutase: pgm (VWP12_05595).
